Path2Models BMID000000141515: Pyrimidine metabolism
Organism: Vulcanisaeta distributa (strain DSM 14429 / JCM 11212 / NBRC 100878 / IC-017)
46 reactions and 65 genes.
The model assigns no subsystems; reactions are grouped by the KEGG pathway of their KEGG reaction, so a group may be only a fragment of its pathway. Arrows are two-way because the pipeline did not curate directions.

1. ATP:UMP phosphotransferase (MNXR56029_i), EC 2.7.4.14, 2.7.4.22, 2.7.4.25, 2.7.4.4
   UDP + ADP ⇌ ATP + UMP(2-)  (intracellular)
   Genes: pyrH [Vdis_2456] or cmk [Vdis_0729] or MetaCyc_GHT7_1797_MONOMER or MetaCyc_GHT7_741_MONOMER or MetaCyc_GHT7_2505_MONOMER
   KEGG R00158

2. UMP:diphosphate phospho-alpha-D-ribosyltransferase (MNXR56037_i), EC 2.4.2.9
   uracil + 5-phosphoribosyl diphosphate ⇌ diphosphate(3-) + UMP(2-)  (intracellular)
   Genes: upp [Vdis_0748] or MetaCyc_GHT7_761_MONOMER
   KEGG R00966

3. Orotidine-5'-phosphate:diphosphate phospho-alpha-D-ribosyl-transferase (MNXR55810_i), EC 2.4.2.10
   orotate + 5-phosphoribosyl diphosphate ⇌ diphosphate(3-) + orotidine 5'-phosphate(3-)  (intracellular)
   Genes: pyrE [Vdis_1106] or MetaCyc_GHT7_1125_MONOMER
   KEGG R01870

4. orotidine-5'-phosphate carboxy-lyase (UMP-forming) (MNXR3967_i), EC 4.1.1.23
   H(+) + orotidine 5'-phosphate(3-) ⇌ CO(2) + UMP(2-)  (intracellular)
   Genes: VDIS_RS06410 [Vdis_1308] or MetaCyc_GHT7_1328_MONOMER or MetaCyc_GHT7_1850_MONOMER
   KEGG R00965

5. Uridine 5'-monophosphate phosphohydrolase (MNXR3875_i), EC 3.1.3.1, 3.1.3.2, 3.1.3.25, 3.1.3.31, 3.1.3.5, 3.1.4.16
   H2O + UMP(2-) ⇌ uridine + phosphate  (intracellular)
   Genes: surE [Vdis_1284]
   KEGG R00963

6. Uridine:phosphate alpha-D-ribosyltransferase (MNXR4548_i), EC 2.4.2.2, 2.4.2.3
   uridine + phosphate ⇌ uracil + alpha-D-ribose 1-phosphate(2-)  (intracellular)
   Genes: udp [Vdis_1659] or MetaCyc_GHT7_1687_MONOMER
   KEGG R01876

7. Cytosine aminohydrolase (MNXR1306_i), EC 3.5.4.1
   H(+) + H2O + cytosine ⇌ NH4(+) + uracil  (intracellular)
   KEGG R00974

8. CTP aminohydrolase (MNXR1476_i), EC 3.5.4.13
   H(+) + H2O + CTP(3-) ⇌ UTP (3-) + NH4(+)  (intracellular)
   Genes: dcd [Vdis_1869]
   KEGG R00568

9. UTP:ammonia ligase (ADP-forming) (MNXR1317_i), EC 6.3.4.2
   2 H(+) + CTP(3-) + ADP + phosphate ⇌ UTP (3-) + NH4(+) + ATP  (intracellular)
   Genes: VDIS_RS11530 [Vdis_2344]
   KEGG R00571

10. Cytidine aminohydrolase (MNXR1374_i), EC 3.5.4.5
   H(+) + H2O + cytidine ⇌ NH4(+) + uridine  (intracellular)
   Genes: VDIS_RS10835 [Vdis_2201]
   KEGG R01878

11. dCTP aminohydrolase (MNXR1475_i), EC 3.5.4.13, 3.5.4.14
   H(+) + H2O + dCTP(3-) ⇌ NH4(+) + dUTP(3-)  (intracellular)
   Genes: dcd [Vdis_1869] or MetaCyc_GHT7_1903_MONOMER
   KEGG R02325

12. ATP:dUDP phosphotransferase (MNXR55763_i), EC 2.7.4.6
   H(+) + ATP + dUDP ⇌ dUTP(3-) + ADP  (intracellular)
   Genes: VDIS_RS10020 [Vdis_2035]
   KEGG R02331

13. dUTP nucleotidohydrolase (MNXR1816_i), EC 3.6.1.19, 3.6.1.23
   H2O + dUTP(3-) ⇌ H(+) + diphosphate(3-) + dUMP  (intracellular)
   Genes: VDIS_RS04545 [Vdis_0922] or MetaCyc_GHT7_1903_MONOMER
   KEGG R02100

14. 5,10-methylenetetrahydrofolate,NADPH:dUMP C-methyltransferase (MNXR16754_i), EC 2.1.1.148
   H(+) + (6R)-5,10-methylenetetrahydrofolate + dUMP + NADPH ⇌ dTMP + NADP(+) + (6S)-5,6,7,8-tetrahydrofolate  (intracellular)
   Genes: thyX [Vdis_1532] or MetaCyc_GHT7_1557_MONOMER
   KEGG R06613

15. 5,10-Methylenetetrahydrofolate:dUMP C-methyltransferase (MNXR5095_i), EC 2.1.1.45
   (6R)-5,10-methylenetetrahydrofolate + dUMP ⇌ dTMP + dihydrofolate(2-)  (intracellular)
   Genes: VDIS_RS05470 [Vdis_1109] or MetaCyc_GHT7_1128_MONOMER
   KEGG R02101

16. ATP:dTMP phosphotransferase (MNXR55303_i), EC 2.7.4.12, 2.7.4.9
   dTDP + ADP ⇌ dTMP + ATP  (intracellular)
   Genes: tmk [Vdis_1465] or MetaCyc_GHT7_1488_MONOMER
   KEGG R02094

17. Thymidylate 5'-phosphohydrolase (MNXR3878_i), EC 3.1.3.35, 3.1.3.5
   H2O + dTMP ⇌ thymidine + phosphate  (intracellular)
   Genes: surE [Vdis_1284]
   KEGG R01569

18. NADPH:oxidized-thioredoxin oxidoreductase (MNXR5117_i), EC 1.6.4.5, 1.8.1.9
   H(+) + thioredoxin disulfide + NADPH ⇌ thioredoxin + NADP(+)  (intracellular)
   Genes: trxB [Vdis_2117] or VDIS_RS11460 [Vdis_2330] or MetaCyc_GHT7_2158_MONOMER or MetaCyc_GHT7_2374_MONOMER
   KEGG R02016

19. 3-hydroxypropionate:NADP+ oxidoreductase (MNXR8993_i), EC 1.1.1.-, 1.1.1.298
   H(+) + 3-oxopropanoate + NADPH ⇌ NADP(+) + 3-hydroxypropanoate  (intracellular)
   Genes: MetaCyc_GHT7_1647_MONOMER
   KEGG R09289

20. 2'-Deoxyuridine 5'-diphosphate:oxidized-thioredoxin 2'-oxidoreductase (MNXR55892_i), EC 1.17.4.1
   thioredoxin + UDP ⇌ thioredoxin disulfide + H2O + dUDP  (intracellular)
   Genes: VDIS_RS11155 [Vdis_2268]
   KEGG R02018

21. ATP:dUMP phosphotransferase (MNXR56041_i), EC 2.7.4.14, 2.7.4.22, 2.7.4.25, 2.7.4.4, 2.7.4.9, 2.7.4.-
   dUDP + ADP ⇌ dUMP + ATP  (intracellular)
   Genes: tmk [Vdis_1465]
   KEGG R02098

22. 2'-Deoxycytidine diphosphate:oxidized-thioredoxin 2'-oxidoreductase (MNXR55890_i), EC 1.17.4.1
   thioredoxin + CDP ⇌ thioredoxin disulfide + H2O + dCDP  (intracellular)
   Genes: VDIS_RS11155 [Vdis_2268] or MetaCyc_GHT7_2312_MONOMER
   KEGG R02024

23. ATP:dCDP phosphotransferase (MNXR55764_i), EC 2.7.4.6
   H(+) + ATP + dCDP ⇌ dCTP(3-) + ADP  (intracellular)
   Genes: VDIS_RS10020 [Vdis_2035] or MetaCyc_GHT7_2075_MONOMER
   KEGG R02326

24. Deoxycytidine triphosphate:DNA deoxynucleotidyltransferase (DNA-directed) (MNXR14584_i), EC 2.7.7.7
   diphosphate(3-) + DNA ⇌ dCTP(3-) + DNA  (intracellular)
   Genes: VDIS_RS04610 [Vdis_0935] or VDIS_RS06340 [Vdis_1294] or VDIS_RS09050 [Vdis_1836]
   KEGG R00377

25. deoxythymidine triphosphate:DNA deoxynucleotidyltransferase (DNA-directed) (MNXR14585_i), EC 2.7.7.7
   diphosphate(3-) + DNA ⇌ dTTP(3-) + DNA  (intracellular)
   Genes: VDIS_RS04610 [Vdis_0935] or VDIS_RS06340 [Vdis_1294] or VDIS_RS09050 [Vdis_1836]
   KEGG R00378

26. ATP:dTDP phosphotransferase (MNXR55761_i), EC 2.7.4.6
   H(+) + dTDP + ATP ⇌ dTTP(3-) + ADP  (intracellular)
   Genes: VDIS_RS10020 [Vdis_2035] or MetaCyc_GHT7_2075_MONOMER
   KEGG R02093

27. ATP:dCMP phosphotransferase (MNXR55188_i), EC 2.7.4.14, 2.7.4.25, 2.7.4.-
   dCDP + ADP ⇌ dCMP(2-) + ATP  (intracellular)
   Genes: cmk [Vdis_0729] or MetaCyc_GHT7_741_MONOMER
   KEGG R01665

28. 2'-Deoxycytidine 5'-monophosphate phosphohydrolase (MNXR3876_i), EC 3.1.3.-, 3.1.3.5
   H2O + dCMP(2-) ⇌ 2'-deoxycytidine + phosphate  (intracellular)
   Genes: surE [Vdis_1284]
   KEGG R01664

29. Deoxycytidine aminohydrolase (MNXR1478_i), EC 3.5.4.14, 3.5.4.5
   H(+) + H2O + 2'-deoxycytidine ⇌ NH4(+) + 2'-deoxyuridine  (intracellular)
   Genes: VDIS_RS10835 [Vdis_2201]
   KEGG R02485

30. dCDP nucleotidohydrolase (MNXR55753_i), EC 3.6.1.12, 3.6.1.15, 3.6.1.19, 3.6.1.6, 3.6.1.9
   H2O + dCDP ⇌ H(+) + dCMP(2-) + phosphate  (intracellular)
   Genes: cmk [Vdis_0729]
   KEGG R01667

31. UTP:RNA uridylyltransferase (MNXR59158_i), EC 2.7.7.48, 2.7.7.52, 2.7.7.6
   diphosphate(3-) + A 3'-phosphopolynucleotide ⇌ UTP (3-) + A 3'-phosphopolynucleotide  (intracellular)
   Genes: VDIS_RS00410 [Vdis_0081] or VDIS_RS00430 [Vdis_0085] or spt4 [Vdis_0416] or VDIS_RS02635 [Vdis_0541] or VDIS_RS03145 [Vdis_0644] or VDIS_RS04170 [Vdis_0843] or VDIS_RS05885 [Vdis_1198] or VDIS_RS05940 [Vdis_1209] or VDIS_RS05945 [Vdis_1210] or rpoA1 [Vdis_1211] or rpoA2 [Vdis_1212] or VDIS_RS06190 [Vdis_1263] or VDIS_RS08075 [Vdis_1641] or VDIS_RS10125 [Vdis_2056]
   KEGG R00443

32. CTP:RNA cytidylyltransferase (DNA-directed) (MNXR59157_i), EC 2.7.7.48, 2.7.7.6
   A 3'-phosphopolynucleotide + CTP(3-) ⇌ diphosphate(3-) + A 3'-phosphopolynucleotide  (intracellular)
   Genes: VDIS_RS00410 [Vdis_0081] or VDIS_RS00430 [Vdis_0085] or spt4 [Vdis_0416] or VDIS_RS02635 [Vdis_0541] or VDIS_RS03145 [Vdis_0644] or VDIS_RS04170 [Vdis_0843] or VDIS_RS05885 [Vdis_1198] or VDIS_RS05940 [Vdis_1209] or VDIS_RS05945 [Vdis_1210] or rpoA1 [Vdis_1211] or rpoA2 [Vdis_1212] or VDIS_RS06190 [Vdis_1263] or VDIS_RS08075 [Vdis_1641] or VDIS_RS10125 [Vdis_2056]
   KEGG R00442

33. Uridine triphosphate pyrophosphohydrolase (MNXR3903_i), EC 3.1.3.31, 3.1.4.1, 3.6.1.19, 3.6.1.23, 3.6.1.8, 3.6.1.9
   H(+) + diphosphate(3-) + UMP(2-) ⇌ UTP (3-) + H2O  (intracellular)
   Genes: VDIS_RS04545 [Vdis_0922]
   KEGG R00662

34. ATP:UDP phosphotransferase (MNXR55759_i), EC 2.7.4.6
   H(+) + UDP + ATP ⇌ UTP (3-) + ADP  (intracellular)
   Genes: VDIS_RS10020 [Vdis_2035] or MetaCyc_GHT7_2075_MONOMER
   KEGG R00156

35. UTP:L-glutamine amido-ligase (ADP-forming) (MNXR32700_i), EC 6.3.4.2
   2 H(+) + CTP(3-) + ADP + L-glutamate + phosphate ⇌ UTP (3-) + H2O + ATP + L-glutamine zwitterion  (intracellular)
   Genes: VDIS_RS11530 [Vdis_2344] or MetaCyc_GHT7_2388_MONOMER
   KEGG R00573

36. hydrogen-carbonate:L-glutamine amido-ligase (ADP-forming, carbamate-phosphorylating) (MNXR33037_i), EC 6.3.5.5
   H2O + 2 ATP + L-glutamine zwitterion + bicarbonate ⇌ 2 H(+) + carbamoyl phosphate(2-) + 2 ADP + L-glutamate + phosphate  (intracellular)
   Genes: carA [Vdis_0204] or carB [Vdis_0205] or MetaCyc_GHT7_209_MONOMER or MetaCyc_GHT7_210_MONOMER
   KEGG R00575

37. carbamoyl-phosphate:L-aspartate carbamoyltransferase (MNXR856_i), EC 2.1.3.2
   H(+) + N-carbamoyl-L-aspartate(2-) + phosphate ⇌ carbamoyl phosphate(2-) + L-aspartate(1-)  (intracellular)
   Genes: pyrB [Vdis_1104] or pyrI [Vdis_1105] or MetaCyc_GHT7_1124_MONOMER or MetaCyc_GHT7_1123_MONOMER
   KEGG R01397

38. GTP:uridine 5'-phosphotransferase (MNXR56043_i), EC 2.7.1.48
   H(+) + uridine + GTP ⇌ H(+) + GDP(2-) + UMP(2-)  (intracellular)
   KEGG R00968

39. GTP:cytidine 5'-phosphotransferase (MNXR55181_i), EC 2.7.1.-, 2.7.1.48
   H(+) + cytidine + GTP ⇌ H(+) + GDP(2-) + CMP  (intracellular)
   KEGG R00517

40. (S)-dihydroorotate:fumarate oxidoreductase (MNXR9364_i), EC 1.3.98.1
   orotate + succinate(2-) ⇌ (S)-dihydroorotate + fumarate(2-)  (intracellular)
   Genes: VDIS_RS05460 [Vdis_1107] or MetaCyc_GHT7_1126_MONOMER
   KEGG R01867

41. (S)-dihydroorotate amidohydrolase (MNXR1576_i), EC 3.5.2.3
   H2O + (S)-dihydroorotate ⇌ H(+) + N-carbamoyl-L-aspartate(2-)  (intracellular)
   Genes: pyrC [Vdis_0234] or MetaCyc_GHT7_239_MONOMER
   KEGG R01993

42. (S)-dihydroorotate:quinone oxidoreductase (MNXR59294_i), EC 1.3.5.2
   orotate + a quinol ⇌ a quinone + (S)-dihydroorotate  (intracellular)
   Genes: VDIS_RS05460 [Vdis_1107]
   KEGG R01868

43. (S)-dihydroorotate:NAD+ oxidoreductase (MNXR5700_i), EC 1.3.1.14, 1.3.3.2, 1.3.99.11
   H(+) + NADH(2-) + orotate ⇌ (S)-dihydroorotate + NAD(+)  (intracellular)
   Genes: VDIS_RS05460 [Vdis_1107]
   KEGG R01869

44. ATP:CDP phosphotransferase (MNXR55760_i), EC 2.7.4.3, 2.7.4.6
   H(+) + CDP + ATP ⇌ CTP(3-) + ADP  (intracellular)
   Genes: VDIS_RS10020 [Vdis_2035] or MetaCyc_GHT7_2075_MONOMER
   KEGG R00570

45. ATP:CMP phosphotransferase (MNXR55182_i), EC 2.7.4.14, 2.7.4.25, 2.7.4.3
   CDP + ADP ⇌ ATP + CMP  (intracellular)
   Genes: cmk [Vdis_0729] or MetaCyc_GHT7_741_MONOMER
   KEGG R00512

46. Cytidine-5'-monophosphate phosphohydrolase (MNXR3877_i), EC 3.1.3.1, 3.1.3.2, 3.1.3.5
   H2O + CMP ⇌ cytidine + phosphate  (intracellular)
   Genes: surE [Vdis_1284]
   KEGG R00511

Genes: VDIS_RS11155, pyrH, cmk, MetaCyc_GHT7_1797_MONOMER, MetaCyc_GHT7_741_MONOMER, MetaCyc_GHT7_2505_MONOMER, thyX, MetaCyc_GHT7_1557_MONOMER, carA, carB, MetaCyc_GHT7_209_MONOMER, MetaCyc_GHT7_210_MONOMER, pyrB, pyrI, MetaCyc_GHT7_1124_MONOMER, MetaCyc_GHT7_1123_MONOMER, pyrC, MetaCyc_GHT7_239_MONOMER, VDIS_RS05460, MetaCyc_GHT7_1126_MONOMER, pyrE, MetaCyc_GHT7_1125_MONOMER, VDIS_RS00410, VDIS_RS00430, spt4, VDIS_RS02635, VDIS_RS03145, VDIS_RS04170, VDIS_RS05885, VDIS_RS05940, VDIS_RS05945, rpoA1, rpoA2, VDIS_RS06190, VDIS_RS08075, VDIS_RS10125, VDIS_RS10020, MetaCyc_GHT7_2075_MONOMER, dcd, VDIS_RS11530, MetaCyc_GHT7_2388_MONOMER, upp, MetaCyc_GHT7_761_MONOMER, surE, udp, MetaCyc_GHT7_1687_MONOMER, VDIS_RS10835, trxB, VDIS_RS11460, MetaCyc_GHT7_2158_MONOMER, MetaCyc_GHT7_2374_MONOMER, MetaCyc_GHT7_2312_MONOMER, MetaCyc_GHT7_1903_MONOMER, VDIS_RS04610, VDIS_RS06340, VDIS_RS09050, tmk, VDIS_RS05470, MetaCyc_GHT7_1128_MONOMER, MetaCyc_GHT7_1488_MONOMER, VDIS_RS06410, MetaCyc_GHT7_1328_MONOMER, MetaCyc_GHT7_1850_MONOMER, VDIS_RS04545, MetaCyc_GHT7_1647_MONOMER